Organism: Setaria viridis
Source: MapMan bin assignment (PLAZA 5.0)

Genes assigned to this bin (3):
- LOC117834363 (cell division cycle 20.2, cofactor of APC complex)
- LOC117840973 (cell division cycle 20.2, cofactor of APC complex)
- LOC117863971 (cell division cycle 20.2, cofactor of APC complex)

MapMan bin: Cell cycle organisation > mitosis and meiosis > metaphase to anaphase transition > Anaphase-Promoting Complex/Cyclosome (APC/C)-dependent ubiquitination > activator protein (CDC20)
Identifier: 13.3.3.1.4
Parent bin: Cell cycle organisation > mitosis and meiosis > metaphase to anaphase transition > Anaphase-Promoting Complex/Cyclosome (APC/C)-dependent ubiquitination
